AGORA2 Cardiobacterium hominis 612 ETAR 1001 5485 127101: Peptide metabolism
Organism: Cardiobacterium hominis 612 ETAR 1001 5485 127101
18 reactions and 4 genes.

1. Hydrolysis of L-alanyl-L-aspartate, EC 3.4.11.23
   L-alanyl-L-aspartate + Water <-> L-alanine + L-aspartate  (cytosol)
   Genes: ADB55_RS03730 or ADB55_RS01105 or ADB55_RS05620 or ADB55_RS09980
   MetaNetX MNXR63966

2. Hydrolysis of L-alanyl-L-glutamine, EC 3.4.11.23
   L-alanyl-L-glutamine + Water <-> L-alanine + L-glutamine  (cytosol)
   Genes: ADB55_RS03730 or ADB55_RS01105 or ADB55_RS05620 or ADB55_RS09980
   MetaNetX MNXR63967

3. Hydrolysis of L-alanyl-L-glutamate, EC 3.4.11.23
   L-alanyl-L-glutamate + Water <-> L-alanine + L-glutamate  (cytosol)
   Genes: ADB55_RS03730 or ADB55_RS01105 or ADB55_RS05620 or ADB55_RS09980
   MetaNetX MNXR46338

4. Hydrolysis of L-alanylglycine, EC 3.4.11.23
   L-alanylglycine + Water <-> L-alanine + Glycine  (cytosol)
   Genes: ADB55_RS03730 or ADB55_RS01105 or ADB55_RS05620 or ADB55_RS09980
   MetaNetX MNXR63968

5. Hydrolysis of L-alanyl-L-histidine, EC 3.4.11.23
   L-alanyl-L-histidine + Water <-> L-alanine + L-histidine  (cytosol)
   Genes: ADB55_RS03730 or ADB55_RS01105 or ADB55_RS05620 or ADB55_RS09980
   MetaNetX MNXR63969

6. Hydrolysis of L-alanyl-L-leucine, EC 3.4.11.23
   L-alanyl-L-leucine + Water <-> L-alanine + L-leucine  (cytosol)
   Genes: ADB55_RS03730 or ADB55_RS01105 or ADB55_RS05620 or ADB55_RS09980
   MetaNetX MNXR14387

7. Hydrolysis of L-alanyl-L-threonine, EC 3.4.11.23
   L-alanyl-L-threonine + Water <-> L-alanine + L-threonine  (cytosol)
   Genes: ADB55_RS03730 or ADB55_RS01105 or ADB55_RS05620 or ADB55_RS09980
   MetaNetX MNXR80879

8. Hydrolysis of L-methionyl-L-alanine, EC 3.4.11.23
   Water + L-methionyl-L-alanine <-> L-alanine + L-methionine  (cytosol)
   Genes: ADB55_RS03730 or ADB55_RS01105 or ADB55_RS05620 or ADB55_RS09980
   MetaNetX MNXR80876

9. Hydrolysis of Glycyl-L-methionine, EC 3.4.11.23
   Glycyl-L-methionine + Water <-> Glycine + L-methionine  (cytosol)
   Genes: ADB55_RS03730 or ADB55_RS01105 or ADB55_RS05620 or ADB55_RS09980
   MetaNetX MNXR63965

10. Hydrolysis of Glycyl-L-asparagine, EC 3.4.11.23
   Glycyl-L-asparagine + Water <-> L-asparagine + Glycine  (cytosol)
   Genes: ADB55_RS03730 or ADB55_RS01105 or ADB55_RS05620 or ADB55_RS09980
   MetaNetX MNXR63971

11. Hydrolysis of Glycyl-L-aspartate, EC 3.4.11.23
   Glycyl-L-aspartate + Water <-> L-aspartate + Glycine  (cytosol)
   Genes: ADB55_RS03730 or ADB55_RS01105 or ADB55_RS05620 or ADB55_RS09980
   MetaNetX MNXR63975

12. Hydrolysis of Glycyl-L-glutamine, EC 3.4.11.23
   Glycyl-L-glutamine + Water <-> L-glutamine + Glycine  (cytosol)
   Genes: ADB55_RS03730 or ADB55_RS01105 or ADB55_RS05620 or ADB55_RS09980
   MetaNetX MNXR63972

13. Hydrolysis of Glycyl-L-glutamate, EC 3.4.11.23
   Glycyl-L-glutamate + Water <-> L-glutamate + Glycine  (cytosol)
   Genes: ADB55_RS03730 or ADB55_RS01105 or ADB55_RS05620 or ADB55_RS09980
   MetaNetX MNXR63973

14. Hydrolysis of Glycylleucine, EC 3.4.11.2
   Glycylleucine + Water <-> Glycine + L-leucine  (cytosol)
   Genes: ADB55_RS03730 or ADB55_RS01105 or ADB55_RS05620 or ADB55_RS09980
   MetaNetX MNXR100349

15. Hydrolysis of Glycylphenylalanine, EC 3.4.11.2
   Glycylphenylalanine + Water <-> Glycine + L-phenylalanine  (cytosol)
   Genes: ADB55_RS03730 or ADB55_RS01105 or ADB55_RS05620 or ADB55_RS09980
   MetaNetX MNXR100357

16. Hydrolysis of Prolylglycine, EC 3.4.13.18
   Glycylproline + Water <-> Glycine + L-proline  (cytosol)
   Genes: ADB55_RS03730 or ADB55_RS01105 or ADB55_RS05620 or ADB55_RS09980
   MetaNetX MNXR100360

17. Hydrolysis of Glycyl-L-tyrosine, EC 3.4.11.23
   Glycyl-L-tyrosine + Water <-> Glycine + L-tyrosine  (cytosol)
   Genes: ADB55_RS03730 or ADB55_RS01105 or ADB55_RS05620 or ADB55_RS09980
   MetaNetX MNXR29607

18. Gly-Cys aminopeptidase
   Gly-Cys + Water -> L-cysteine + Glycine  (cytosol)
   Genes: ADB55_RS03730 or ADB55_RS01105 or ADB55_RS05620 or ADB55_RS09980
   MetaNetX MNXR29604

Genes: ADB55_RS03730, ADB55_RS01105, ADB55_RS05620, ADB55_RS09980